A KEGG organism pathway
Organism: Wolbachia pipientis (Prokaryotes > Bacteria > Alphaproteobacteria > Wolbachia)
The steps and any description are KEGG's general ones. This genome's genes are matched to them by orthology.

[Genes]
  DEJ70_00615: molecular chaperone HtpG [K04079]
  DEJ70_01400: Hsp20/alpha crystallin family protein [K13993]

This pathway is Protein processing in endoplasmic reticulum - Wolbachia pipientis.
KEGG pathway wpp04141
Class: Genetic Information Processing > Folding, sorting and degradation
